A KEGG organism pathway
Organism: Vibrio qinghaiensis (Prokaryotes > Bacteria > other Gammaproteobacteria > Vibrio)
The steps and any description are KEGG's general ones. This genome's genes are matched to them by orthology.

## Reaction sequence 1
(1) Pyruvate => (S)-2-Acetolactate. (S)-2-Acetolactate + CO2 <=> 2 Pyruvate (R00226, EC 2.2.1.6). Catalysed by acetolactate synthase I/II/III large subunit: CCZ37_00100, ilvB (CCZ37_10885), alsS (CCZ37_13985); acetolactate synthase I/III small subunit: CCZ37_10880; acetolactate synthase II small subunit: CCZ37_00095.
(2) (S)-2-Acetolactate <=> 3-Hydroxy-3-methyl-2-oxobutanoic acid (R05071, EC 1.1.1.86). Catalysed by ketol-acid reductoisomerase: CCZ37_12935.
(3) 3-Hydroxy-3-methyl-2-oxobutanoic acid <=> (R)-2,3-Dihydroxy-3-methylbutanoate. (R)-2,3-Dihydroxy-3-methylbutanoate + NADP+ <=> 3-Hydroxy-3-methyl-2-oxobutanoic acid + NADPH + H+ (R04440, EC 1.1.1.86). Catalysed by ketol-acid reductoisomerase: CCZ37_12935.
* Alternative to steps 2-3: (S)-2-Acetolactate => (R)-2,3-Dihydroxy-3-methylbutanoate. (R)-2,3-Dihydroxy-3-methylbutanoate + NADP+ <=> (S)-2-Acetolactate + NADPH + H+ (R04439, EC 1.1.1.86). Catalysed by ketol-acid reductoisomerase: CCZ37_12935.
(4) (R)-2,3-Dihydroxy-3-methylbutanoate => 3-Methyl-2-oxobutanoic acid. (R)-2,3-Dihydroxy-3-methylbutanoate <=> 3-Methyl-2-oxobutanoic acid + H2O (R04441, EC 4.2.1.9). Catalysed by dihydroxy-acid dehydratase: CCZ37_00085.
(5) 3-Methyl-2-oxobutanoic acid => L-Valine. L-Valine + 2-Oxoglutarate <=> 3-Methyl-2-oxobutanoic acid + L-Glutamate (R01214, EC 2.6.1.42). Catalysed by branched-chain amino acid aminotransferase: CCZ37_00090.
(6) New starting compound: 2-Oxobutanoate => (S)-2-Aceto-2-hydroxybutanoate. Pyruvate + 2-Oxobutanoate <=> (S)-2-Aceto-2-hydroxybutanoate + CO2 (R08648, EC 2.2.1.6). Catalysed by acetolactate synthase I/II/III large subunit: CCZ37_00100, ilvB, alsS; acetolactate synthase I/III small subunit: CCZ37_10880; acetolactate synthase II small subunit: CCZ37_00095.
(7) (S)-2-Aceto-2-hydroxybutanoate <=> (R)-3-Hydroxy-3-methyl-2-oxopentanoate (R05069, EC 1.1.1.86). Catalysed by ketol-acid reductoisomerase: CCZ37_12935.
(8) (R)-3-Hydroxy-3-methyl-2-oxopentanoate <=> (R)-2,3-Dihydroxy-3-methylpentanoate. (R)-2,3-Dihydroxy-3-methylpentanoate + NADP+ <=> (R)-3-Hydroxy-3-methyl-2-oxopentanoate + NADPH + H+ (R05068, EC 1.1.1.86). Catalysed by ketol-acid reductoisomerase: CCZ37_12935.
(9) (R)-2,3-Dihydroxy-3-methylpentanoate => (S)-3-Methyl-2-oxopentanoic acid. (R)-2,3-Dihydroxy-3-methylpentanoate <=> (S)-3-Methyl-2-oxopentanoic acid + H2O (R05070, EC 4.2.1.9). Catalysed by dihydroxy-acid dehydratase: CCZ37_00085.
(10) (S)-3-Methyl-2-oxopentanoic acid => L-Isoleucine. L-Isoleucine + 2-Oxoglutarate <=> (S)-3-Methyl-2-oxopentanoic acid + L-Glutamate (R02199, EC 2.6.1.42). Catalysed by branched-chain amino acid aminotransferase: CCZ37_00090.

## Reaction sequence 2
(1) 3-Methyl-2-oxobutanoic acid + Acetyl-CoA => alpha-Isopropylmalate. alpha-Isopropylmalate + CoA <=> Acetyl-CoA + 3-Methyl-2-oxobutanoic acid + H2O (R01213, EC 2.3.3.13). Catalysed by 2-isopropylmalate synthase: CCZ37_10910.
(2) alpha-Isopropylmalate <=> (2R,3S)-3-Isopropylmalate. alpha-Isopropylmalate <=> 2-Isopropylmaleate + H2O (R03968, EC 4.2.1.33). Catalysed by 3-isopropylmalate/(R)-2-methylmalate dehydratase large subunit: leuC (CCZ37_10920); 3-isopropylmalate/(R)-2-methylmalate dehydratase small subunit: leuD (CCZ37_10925). Then: (2R,3S)-3-Isopropylmalate <=> 2-Isopropylmaleate + H2O (R04001, EC 4.2.1.33). Catalysed by 3-isopropylmalate/(R)-2-methylmalate dehydratase large subunit: leuC; 3-isopropylmalate/(R)-2-methylmalate dehydratase small subunit: leuD.
(3) (2R,3S)-3-Isopropylmalate => 4-Methyl-2-oxopentanoate. (2R,3S)-3-Isopropylmalate + NAD+ <=> (2S)-2-Isopropyl-3-oxosuccinate + NADH + H+ (R04426, EC 1.1.1.85). Catalysed by 3-isopropylmalate dehydrogenase: leuB (CCZ37_10915). Then: 4-Methyl-2-oxopentanoate + CO2 <=> (2S)-2-Isopropyl-3-oxosuccinate (R01652). Non-enzymatic.

## Reaction sequence 3 (genes listed for only part of it)
(1) Pyruvate => (R)-2-Methylmalate. Reaction R07399. No gene is listed for this step.
(2) (R)-2-Methylmalate => 2-Methylmaleate. (R)-2-Methylmalate <=> 2-Methylmaleate + H2O (R03896, EC 4.2.1.35). Catalysed by 3-isopropylmalate/(R)-2-methylmalate dehydratase large subunit: leuC; 3-isopropylmalate/(R)-2-methylmalate dehydratase small subunit: leuD.
(3) 2-Methylmaleate => D-erythro-3-Methylmalate. 2-Methylmaleate + H2O <=> D-erythro-3-Methylmalate (R03898, EC 4.2.1.35). Catalysed by 3-isopropylmalate/(R)-2-methylmalate dehydratase large subunit: leuC; 3-isopropylmalate/(R)-2-methylmalate dehydratase small subunit: leuD.
(4) D-erythro-3-Methylmalate => 2-Oxobutanoate. 2-Oxobutanoate + CO2 + NADH + H+ <=> D-erythro-3-Methylmalate + NAD+ (R00994, EC 1.1.1.85). Catalysed by 3-isopropylmalate dehydrogenase: leuB.

## Further reactions
* L-Threonine => 2-Oxobutanoate. L-Threonine <=> 2-Oxobutanoate + Ammonia (R00996, EC 4.3.1.19). Catalysed by threonine dehydratase: ilvA (CCZ37_00080).
* 3-Methyl-2-oxobutanoic acid <=> L-Valine. L-Valine + Pyruvate <=> 3-Methyl-2-oxobutanoic acid + L-Alanine (R01215, EC 2.6.1.66). Catalysed by valine--pyruvate aminotransferase: CCZ37_00035; alanine-synthesizing transaminase: CCZ37_08615.
* L-Leucine <=> 4-Methyl-2-oxopentanoate. L-Leucine + 2-Oxoglutarate <=> 4-Methyl-2-oxopentanoate + L-Glutamate (R01090, EC 2.6.1.42). Catalysed by branched-chain amino acid aminotransferase: CCZ37_00090.

This pathway is Valine, leucine and isoleucine biosynthesis - Vibrio qinghaiensis.
KEGG pathway vqi00290
Class: Metabolism > Amino acid metabolism

## Modules complete in this genome
* Valine/isoleucine biosynthesis, pyruvate => valine / 2-oxobutanoate => isoleucine (M00019)
* Isoleucine biosynthesis, threonine => 2-oxobutanoate => isoleucine (M00570)
* Leucine biosynthesis, 2-oxoisovalerate => 2-oxoisocaproate (M00432)
